L-proline biosynthesis in Kocuria tytonicola

Class: Amino-acid biosynthesis. Proteins placed by automatic annotation (unreviewed entries).

Sub-pathway: L-glutamate 5-semialdehyde from L-glutamate
Step 1 of 2: glutamate 5-kinase (EC 2.7.2.11). Genes: proB (EAE32_06860, A0A3L9L9Z5)
  L-glutamate + ATP = L-glutamyl 5-phosphate + ADP [RHEA:14877]
Step 2 of 2: glutamate-5-semialdehyde dehydrogenase (EC 1.2.1.41). Genes: proA (EAE32_06865, A0A3L9L911)
  L-glutamate 5-semialdehyde + phosphate + NADP(+) = L-glutamyl 5-phosphate + NADPH + H(+) [RHEA:19541]

Sub-pathway: L-proline from L-glutamate 5-semialdehyde
Step 1 of 1: pyrroline-5-carboxylate reductase (EC 1.5.1.2). Genes: proC (EAE32_03625, A0A3L9L6V6)
  L-proline + NADP(+) = (S)-1-pyrroline-5-carboxylate + NADPH + 2 H(+) [RHEA:14109]
  L-proline + NAD(+) = (S)-1-pyrroline-5-carboxylate + NADH + 2 H(+) [RHEA:14105]
